Organism: Asparagus officinalis
Source: MapMan bin assignment (PLAZA 5.0)

Genes assigned to this bin (1):
- evm.TU.AsparagusV1_01.1028.V1.1

MapMan bin: Amino acid metabolism > biosynthesis > aspartate family > aspartate-derived amino acids > homoserine kinase
Identifier: 4.1.2.2.5
Parent bin: Amino acid metabolism > biosynthesis > aspartate family > aspartate-derived amino acids
